MapMan bin: Protein translocation > mitochondrion > outer mitochondrion membrane TOM translocation system > component Tom22
Species: Selaginella moellendorffii
Database: MapMan bin assignment (PLAZA 5.0)
Identifier: 23.2.1.4
Parent bin: Protein translocation > mitochondrion > outer mitochondrion membrane TOM translocation system

Genes assigned to this bin (2):
- SMO145G0028
- SMO358G0128
